One subsystem of EMBL GEMs Massilia niastensis DSM 21313, a genome-scale metabolic model of Massilia niastensis DSM 21313: 70 reactions and 60 genes.
The model file names no subsystems; reactions are grouped by the subsystem or pathway that their identifiers have in BiGG, VMH, KEGG or MetaCyc, so a group may be only a fragment of its pathway.

1. 2 Phosphoglycolate transport inout via proton symport
   H+ [extracellular space] + 2-Phosphoglycolate [extracellular space] <=> 2-Phosphoglycolate [cytosol] + H+ [cytosol]

2. Agmatine/putrescine antiporter (periplasm)
   Putrescine [cytosol] + Agmatine [periplasm] <=> Agmatine [cytosol] + Putrescine [periplasm]
   Genes: WP_020653407.1 or WP_020655934.1 or WP_020656414.1

3. L-arabinose transport via proton symport
   L-Arabinose [extracellular space] + H+ [extracellular space] <=> L-Arabinose [cytosol] + H+ [cytosol]
   Genes: WP_051109948.1

4. L aspartate reversible transport via proton symport
   L-Aspartate [extracellular space] + H+ [extracellular space] <=> L-Aspartate [cytosol] + H+ [cytosol]
   Genes: WP_020655943.1

5. Butanesulfonate transport via ABC system
   ATP [cytosol] + H2O [cytosol] + Butanesulfonate [extracellular space] => ADP [cytosol] + H+ [cytosol] + Phosphate [cytosol] + Butanesulfonate [cytosol]
   Genes: WP_020651972.1 and WP_020652937.1 and WP_020652941.1

6. Cadmium transport out via ABC system, EC 3.6.3.46
   ATP [cytosol] + Cadmium [cytosol] + H2O [cytosol] => ADP [cytosol] + H+ [cytosol] + Phosphate [cytosol] + Cadmium [extracellular space]
   Genes: WP_020653139.1

7. Cadminum transport out via antiport
   Cadmium [cytosol] + H+ [extracellular space] + Potassium [extracellular space] => H+ [cytosol] + Potassium [cytosol] + Cadmium [extracellular space]
   Genes: WP_020651862.1

8. Cellobiose transport via PEP:Pyr PTS
   Phosphoenolpyruvate [cytosol] + Cellobiose [extracellular space] => Pyruvate [periplasm] + 6pgg c [cytosol]

9. COAt
   CoA [extracellular space] <=> CoA [cytosol]

10. Cobalt (Co+2) transport via diffusion (extracellular to cytoplasm)
   Co2+ [cytosol] <=> Co2+ [extracellular space]
   Genes: WP_020651563.1

11. L-carnitine transport via ABC system
   ATP [cytosol] + H2O [cytosol] + L-Carnitine [extracellular space] => ADP [cytosol] + L-Carnitine [cytosol] + H+ [cytosol] + Phosphate [cytosol]

12. Chromate transport out via proton antiport
   H+ [extracellular space] + Chromate [cytosol] => H+ [cytosol] + Chromate [extracellular space]
   Genes: WP_020652205.1

13. Copper export via ATPase, EC 3.6.3.4
   ATP [cytosol] + Cu2+ [cytosol] + H2O [cytosol] => ADP [cytosol] + H+ [cytosol] + Phosphate [cytosol] + Cu2+ [extracellular space]
   Genes: WP_020651437.1 or WP_084677007.1

14. Dextrin transport in via proton symport
   H+ [extracellular space] + Dextrin [extracellular space] => H+ [cytosol] + Dextrin [cytosol]

15. Ethanesulfonate transport via ABC system
   ATP [cytosol] + H2O [cytosol] + Ethanesulfonate [extracellular space] => ADP [cytosol] + H+ [cytosol] + Phosphate [cytosol] + Ethanesulfonate [cytosol]
   Genes: WP_020651972.1 and WP_020652937.1 and WP_020652941.1

16. Iron (II) transport via ABC system
   ATP [cytosol] + H2O [cytosol] + Fe2+ [extracellular space] => ADP [cytosol] + Fe2+ [cytosol] + H+ [cytosol] + Phosphate [cytosol]
   Genes: WP_020653650.1 or WP_026354078.1 or (WP_020656387.1 and WP_026354895.1 and WP_026355102.1)

17. D-fructose transport via PEP:Pyr PTS
   Phosphoenolpyruvate [cytosol] + D-Fructose [extracellular space] => D-Fructose 1-phosphate [cytosol] + Pyruvate [cytosol]
   Genes: WP_020653666.1 or (WP_020653666.1 and WP_020656580.1 and WP_026355148.1)

18. D-fructose transport in via proton symport (periplasm)
   D-Fructose [periplasm] + H+ [periplasm] => D-Fructose [cytosol] + H+ [cytosol]
   Genes: WP_020653281.1

19. Fumarate reversible transport via symport
   Fumarate [extracellular space] + H+ [extracellular space] <=> Fumarate [cytosol] + H+ [cytosol]
   Genes: WP_020656686.1

20. Galactarate transport in via proton symport
   H+ [extracellular space] + D Galactarate [extracellular space] => H+ [cytosol] + D Galactarate [cytosol]
   Genes: WP_020657059.1

21. D galactose transport in via proton symport
   D-Galactose [extracellular space] + H+ [extracellular space] => D-Galactose [cytosol] + H+ [cytosol]
   Genes: WP_020655111.1 or WP_051109899.1 or WP_051109948.1

22. D-galacturonate transport via proton symport, reversible
   D-Galacturonate [extracellular space] + H+ [extracellular space] <=> D-Galacturonate [cytosol] + H+ [cytosol]
   Genes: WP_020654705.1 or WP_020656482.1

23. D-gluconate transport via proton symport, reversible
   D-Gluconate [extracellular space] + H+ [extracellular space] <=> D-Gluconate [cytosol] + H+ [cytosol]
   Genes: WP_020655890.1

24. D-glucuronate transport via proton symport, reversible
   D-Glucuronate [extracellular space] + H+ [extracellular space] <=> D-Glucuronate [cytosol] + H+ [cytosol]
   Genes: WP_020654705.1 or WP_020656482.1

25. L-glutamate transport via ABC system, EC 3.6.3.21
   ATP [cytosol] + H2O [cytosol] + L-Glutamate [extracellular space] => ADP [cytosol] + L-Glutamate [cytosol] + H+ [cytosol] + Phosphate [cytosol]
   Genes: WP_020657033.1 and WP_020657034.1

26. L glutamate transport via proton symport  reversible
   L-Glutamate [extracellular space] + H+ [extracellular space] <=> L-Glutamate [cytosol] + H+ [cytosol]
   Genes: WP_020655943.1

27. Glucan transport via ATP transporter
   ATP [cytosol] + H2O [cytosol] + Beta-1,3/1,4-glucan (Barley, n=6, Glc beta1->3,4 Glc) [extracellular space] => ADP [cytosol] + H+ [cytosol] + Phosphate [cytosol] + Beta-1,3/1,4-glucan (Barley, n=6, Glc beta1->3,4 Glc) [cytosol]

28. Glucan transport via ATP transporter
   ATP [cytosol] + H2O [cytosol] + Beta-1,3/1,4-glucan (Barley, n=4, Glc beta1->3,4 Glc) [extracellular space] => ADP [cytosol] + H+ [cytosol] + Phosphate [cytosol] + Beta-1,3/1,4-glucan (Barley, n=4, Glc beta1->3,4 Glc) [cytosol]

29. Na+/glutamate symport
   L-Glutamate [extracellular space] + Sodium [extracellular space] => L-Glutamate [cytosol] + Sodium [cytosol]
   Genes: WP_020652620.1 or WP_020655943.1

30. Glycine betaine transport via proton symport, reversible
   Glycine betaine [extracellular space] + H+ [extracellular space] <=> Glycine betaine [cytosol] + H+ [cytosol]
   Genes: WP_020654601.1 or WP_020656670.1

31. Hexanesulfonate transport via ABC system
   ATP [cytosol] + H2O [cytosol] + Hexanesulfonate [extracellular space] => ADP [cytosol] + H+ [cytosol] + Phosphate [cytosol] + Hexanesulfonate [cytosol]
   Genes: WP_020651972.1 and WP_020652937.1 and WP_020652941.1

32. L histidine reversible transport via proton symport
   H+ [extracellular space] + L-Histidine [extracellular space] <=> H+ [cytosol] + L-Histidine [cytosol]
   Genes: WP_020653407.1

33. Ydroxyphenylacetate transport in via proton symporter
   H+ [extracellular space] + 4-Hydroxyphenylacetate [extracellular space] <=> H+ [cytosol] + 4-Hydroxyphenylacetate [cytosol]
   Genes: WP_020655347.1

34. Inositol transport in via proton symport
   H+ [extracellular space] + Myo-Inositol [extracellular space] <=> H+ [cytosol] + Myo-Inositol [cytosol]
   Genes: WP_051109899.1

35. Isethionate transport via ABC system
   ATP [cytosol] + H2O [cytosol] + Isethionate [extracellular space] => ADP [cytosol] + H+ [cytosol] + Phosphate [cytosol] + Isethionate [cytosol]
   Genes: WP_020651972.1 and WP_020652937.1 and WP_020652941.1

36. Potassium transport via uniport (facilitated diffusion)
   Potassium [extracellular space] => Potassium [cytosol]
   Genes: WP_020654646.1

37. Cysteate transport via ABC system
   ATP [cytosol] + H2O [cytosol] + L-Cysteate [extracellular space] => ADP [cytosol] + H+ [cytosol] + Phosphate [cytosol] + L-Cysteate [cytosol]
   Genes: WP_020651972.1 and WP_020652937.1 and WP_020652941.1

38. Laminoribiose transport via ABC-transporter
   ATP [cytosol] + H2O [cytosol] + Laminaribiose [extracellular space] => ADP [cytosol] + H+ [cytosol] + Phosphate [cytosol] + Laminaribiose [cytosol]

39. L malate reversible transport via proton symport
   H+ [extracellular space] + L-Malate [extracellular space] <=> H+ [cytosol] + L-Malate [cytosol]
   Genes: WP_020656686.1

40. MALTHPabc
   ATP [cytosol] + H2O [cytosol] + Maltoheptaose [extracellular space] => ADP [cytosol] + H+ [cytosol] + Maltoheptaose [cytosol] + Phosphate [cytosol]

41. Magnesium transport in/out via permease (no H+)
   Magnesium [extracellular space] => Magnesium [cytosol]
   Genes: WP_020651563.1

42. Methanesulfonate transport via ABC system
   ATP [cytosol] + H2O [cytosol] + Methanesulfonate [extracellular space] => ADP [cytosol] + H+ [cytosol] + Methanesulfonate [cytosol] + Phosphate [cytosol]
   Genes: WP_020651972.1 and WP_020652937.1 and WP_020652941.1

43. Nickel transport via ABC system, EC 3.6.3.24
   ATP [cytosol] + H2O [cytosol] + Nickel [extracellular space] => ADP [cytosol] + H+ [cytosol] + Nickel [cytosol] + Phosphate [cytosol]

44. Nitrate transport in via proton symport
   H+ [extracellular space] + Nitrate [extracellular space] => H+ [cytosol] + Nitrate [cytosol]
   Genes: WP_020653008.1

45. Octadecanoate transport via proton symport
   H+ [periplasm] + Octadecanoate (n-C18:0) [periplasm] => H+ [cytosol] + Octadecanoate (n-C18:0) [cytosol]
   Genes: WP_020655424.1

46. Octadecenoate transport via proton symport
   H+ [periplasm] + Octadecenoate (n-C18:1) [periplasm] => H+ [cytosol] + Octadecenoate (n-C18:1) [cytosol]
   Genes: WP_020655424.1

47. Pdima translocase
   Phthiocerol dimycocerosate A (Mtb) [cytosol] => Phthiocerol dimycocerosate A (Mtb) [extracellular space]

48. L phenylalanine reversible transport via proton symport
   H+ [extracellular space] + L-Phenylalanine [extracellular space] <=> H+ [cytosol] + L-Phenylalanine [cytosol]
   Genes: WP_020653407.1 or WP_020655934.1

49. Phosphate transport via ABC system, EC 3.6.3.27
   ATP [cytosol] + H2O [cytosol] + Phosphate [extracellular space] => ADP [cytosol] + H+ [cytosol] + 2 Phosphate [cytosol]
   Genes: WP_020654307.1 and WP_020655474.1 and WP_040787498.1 and WP_051109938.1

50. D-ribose transport via ABC system, EC 3.6.3.17
   ATP [cytosol] + H2O [cytosol] + D-Ribose [extracellular space] => ADP [cytosol] + H+ [cytosol] + Phosphate [cytosol] + D-Ribose [cytosol]
   Genes: WP_020654492.1 and WP_020654493.1 and WP_020654494.1 and WP_020654495.1

51. Nicotinamide riboside transport into periplasm
   N Ribosylnicotinamide C11H15N2O5 [extracellular space] => N Ribosylnicotinamide C11H15N2O5 [periplasm]

52. Nicotinamide riboside transport
   N Ribosylnicotinamide C11H15N2O5 [periplasm] => N Ribosylnicotinamide C11H15N2O5 [cytosol]
   Genes: WP_020654102.1

53. SKMt2
   H+ [extracellular space] + Shikimate [extracellular space] <=> H+ [cytosol] + Shikimate [cytosol]
   Genes: WP_040787391.1

54. Sulfate transport in via proton symport
   H+ [extracellular space] + Sulfate [extracellular space] => H+ [cytosol] + Sulfate [cytosol]
   Genes: WP_020651962.1

55. Sulfur diffusion
   Sulfur [extracellular space] <=> Sulfur [cytosol]
   Genes: none (spontaneous)

56. Sulfoacetate transport via ABC system
   ATP [cytosol] + H2O [cytosol] + Sulfoacetate [extracellular space] => ADP [cytosol] + H+ [cytosol] + Phosphate [cytosol] + Sulfoacetate [cytosol]
   Genes: WP_020651972.1 and WP_020652937.1 and WP_020652941.1

57. Sulfate transport via ABC system, EC 3.6.3.25
   ATP [cytosol] + H2O [cytosol] + Sulfate [extracellular space] => ADP [cytosol] + H+ [cytosol] + Phosphate [cytosol] + Sulfate [cytosol]
   Genes: WP_026355059.1

58. Taurine transport via ABC system, EC 3.6.3.36
   ATP [cytosol] + H2O [cytosol] + Taurine [extracellular space] => ADP [cytosol] + H+ [cytosol] + Phosphate [cytosol] + Taurine [cytosol]
   Genes: (WP_020651972.1 and WP_020652937.1 and WP_020652941.1) or (WP_020651972.1 and WP_020656096.1 and WP_020656098.1)

59. L tryptophan reversible transport via proton symport
   H+ [extracellular space] + L-Tryptophan [extracellular space] <=> H+ [cytosol] + L-Tryptophan [cytosol]
   Genes: WP_020653407.1

60. Thiosulfate transport via ABC system, EC 3.6.3.25
   ATP [cytosol] + H2O [cytosol] + Thiosulfate [extracellular space] => ADP [cytosol] + H+ [cytosol] + Phosphate [cytosol] + Thiosulfate [cytosol]
   Genes: WP_026355059.1

61. L tyrosine reversible transport via proton symport
   H+ [extracellular space] + L-Tyrosine [extracellular space] <=> H+ [cytosol] + L-Tyrosine [cytosol]
   Genes: WP_020653407.1 or WP_020655934.1

62. Xanthine transport in via proton symport
   H+ [extracellular space] + Xanthine [extracellular space] => H+ [cytosol] + Xanthine [cytosol]
   Genes: WP_020655905.1

63. Xylotriose ABC transport
   ATP [cytosol] + H2O [cytosol] + Xylotriose [extracellular space] => ADP [cytosol] + H+ [cytosol] + Phosphate [cytosol] + Xylotriose [cytosol]

64. D-xylose transport via ABC system
   ATP [cytosol] + H2O [cytosol] + D-Xylose [extracellular space] => ADP [cytosol] + H+ [cytosol] + Phosphate [cytosol] + D-Xylose [cytosol]
   Genes: WP_020652429.1 and WP_020652430.1 and WP_020652431.1

65. Xylobiose ABC transport
   ATP [cytosol] + H2O [cytosol] + Xylobiose [extracellular space] => ADP [cytosol] + H+ [cytosol] + Phosphate [cytosol] + Xylobiose [cytosol]

66. D-xylose transport in via proton symport
   H+ [extracellular space] + D-Xylose [extracellular space] => H+ [cytosol] + D-Xylose [cytosol]
   Genes: WP_051109899.1 or WP_051109948.1

67. Zinc transport out via antiport
   Zinc [cytosol] + H+ [extracellular space] + Potassium [extracellular space] => H+ [cytosol] + Potassium [cytosol] + Zinc [extracellular space]
   Genes: WP_020651862.1

68. Calcium efflux  via ABC system, EC 3.6.3, 3.6.3.8
   ATP [cytosol] + Calcium [cytosol] + H2O [cytosol] => ADP [cytosol] + H+ [cytosol] + Phosphate [cytosol] + Calcium [extracellular space]
   Genes: WP_020653171.1

69. Calcium transport inout via proton antiporter
   Calcium [cytosol] + H+ [extracellular space] <=> H+ [cytosol] + Calcium [extracellular space]
   Genes: WP_020654230.1

70. Citrate transport in via Ca complex
   Calcium [extracellular space] + Citrate [extracellular space] + H+ [extracellular space] => Calcium [cytosol] + Citrate [cytosol] + H+ [cytosol]
   Genes: WP_040787797.1

Subsystem: Transport